Organism: Homo sapiens
Evidence: text mining, prediction, high-throughput screens or automatic expansion of pathway diagrams; not curated as such by hand

Text-mined or predicted regulation:
1. HMGA2 (High mobility group protein HMGI-C) induces transcription of [this gene product] [ExTRI; PMID 24661562]
2. PRDM14 (PR domain zinc finger protein 14) regulates transcription of [this gene product] [PAZAR, DoRothEA confidence D; PMID 20953172]
3. Transcription factors without a cited paper, each regulates transcription of [this gene product]: CEBPA, E2F1, FOS, GATA2, GATA3, SOX2, STAT1, TFAP2C, ZNF263 [PAZAR, DoRothEA confidence D]; CEBPB, EP300, FOSL2, FOXA1, FOXA2, HDAC2, HNF4G, JUND, MAFF, RAD21, RFX5, RXRA, SP1, TCF4, USF1 [ENCODE-distal]; CTCF, HNF4A [ENCODE-distal, PAZAR, DoRothEA confidence D]; EGR1 [HOCOMOCO, PAZAR, DoRothEA confidence C]; NFYB [JASPAR, ReMap, DoRothEA confidence C]; SMAD4 [ReMap, DoRothEA confidence D]

Target: FZD2
Identifier: Q14332
Protein name: Frizzled-2